# Cell cycle organisation > mitosis and meiosis > meiotic recombination > meiotic crossover > class II interference-insensitive crossover pathway > MUS81-independent pathway

Organism: Spirodela polyrhiza
Source: MapMan bin assignment (PLAZA 5.0)

Cell cycle organisation > mitosis and meiosis > meiotic recombination > meiotic crossover > class II interference-insensitive crossover pathway > MUS81-independent pathway > endonuclease (FAN1) (1):
Spipo4G0042100

Cell cycle organisation > mitosis and meiosis > meiotic recombination > meiotic crossover > class II interference-insensitive crossover pathway > MUS81-independent pathway > meiotic crossover formation factor (FANCD2) (1):
Spipo5G0039600

Cell cycle organisation > mitosis and meiosis > meiotic recombination > meiotic crossover > class II interference-insensitive crossover pathway > MUS81-independent pathway > crosslink repair helicase (HRQ1) (2):
- Spipo2G0080700
- Spipo2G0080800

Identifier: 13.3.5.5.2.2
Parent bin: Cell cycle organisation > mitosis and meiosis > meiotic recombination > meiotic crossover > class II interference-insensitive crossover pathway
Child terms with annotated genes: Cell cycle organisation > mitosis and meiosis > meiotic recombination > meiotic crossover > class II interference-insensitive crossover pathway > MUS81-independent pathway > endonuclease (FAN1) (1); Cell cycle organisation > mitosis and meiosis > meiotic recombination > meiotic crossover > class II interference-insensitive crossover pathway > MUS81-independent pathway > meiotic crossover formation factor (FANCD2) (1); Cell cycle organisation > mitosis and meiosis > meiotic recombination > meiotic crossover > class II interference-insensitive crossover pathway > MUS81-independent pathway > crosslink repair helicase (HRQ1) (2)
